Pathway: Aminoacyl-tRNA biosynthesis - Proteus vulgaris
KEGG pathway pvg00970
Organism: Proteus vulgaris (Prokaryotes > Bacteria > Enterobacteria > Proteus)
Genes are placed on KEGG's reference pathway by orthology. The organism may not use every step.
Class: Genetic Information Processing > Translation

## Reactions
L-Tyrosine => L-Tyrosyl-tRNA(Tyr). ATP + L-Tyrosine + tRNA(Tyr) <=> AMP + Diphosphate + L-Tyrosyl-tRNA(Tyr) (R02918, EC 6.1.1.1). Catalysed by tyrosyl-tRNA synthetase: CRN77_13650.
L-Alanine => L-Alanyl-tRNA. ATP + L-Alanine + tRNA(Ala) <=> AMP + Diphosphate + L-Alanyl-tRNA (R03038, EC 6.1.1.7). Catalysed by alanyl-tRNA synthetase: CRN77_17695.
L-Arginine => L-Arginyl-tRNA(Arg). ATP + L-Arginine + tRNA(Arg) <=> AMP + Diphosphate + L-Arginyl-tRNA(Arg) (R03646, EC 6.1.1.19). Catalysed by arginyl-tRNA synthetase: CRN77_12165.
L-Asparagine => L-Asparaginyl-tRNA(Asn). ATP + L-Asparagine + tRNA(Asn) <=> AMP + Diphosphate + L-Asparaginyl-tRNA(Asn) (R03648, EC 6.1.1.22). Catalysed by asparaginyl-tRNA synthetase: CRN77_16170.
L-Cysteine => L-Cysteinyl-tRNA(Cys). ATP + L-Cysteine + tRNA(Cys) <=> AMP + Diphosphate + L-Cysteinyl-tRNA(Cys) (R03650, EC 6.1.1.16). Catalysed by cysteinyl-tRNA synthetase: CRN77_08190.
L-Glutamine => Glutaminyl-tRNA. ATP + L-Glutamine + tRNA(Gln) <=> AMP + Diphosphate + Glutaminyl-tRNA (R03652, EC 6.1.1.18). Catalysed by glutaminyl-tRNA synthetase: CRN77_17200.
Glycine => Glycyl-tRNA(Gly). ATP + Glycine + tRNA(Gly) <=> AMP + Diphosphate + Glycyl-tRNA(Gly) (R03654, EC 6.1.1.14). Catalysed by glycyl-tRNA synthetase alpha chain: glyQ (CRN77_05320); glycyl-tRNA synthetase beta chain: CRN77_05315.
L-Histidine => L-Histidyl-tRNA(His). ATP + L-Histidine + tRNA(His) <=> AMP + Diphosphate + L-Histidyl-tRNA(His) (R03655, EC 6.1.1.21). Catalysed by histidyl-tRNA synthetase: CRN77_09600.
L-Isoleucine => L-Isoleucyl-tRNA(Ile). ATP + L-Isoleucine + tRNA(Ile) <=> AMP + Diphosphate + L-Isoleucyl-tRNA(Ile) (R03656, EC 6.1.1.5). Catalysed by isoleucyl-tRNA synthetase: CRN77_01085.
L-Leucine => L-Leucyl-tRNA. ATP + L-Leucine + tRNA(Leu) <=> AMP + Diphosphate + L-Leucyl-tRNA (R03657, EC 6.1.1.4). Catalysed by leucyl-tRNA synthetase: leuS (CRN77_17350).
L-Lysine => L-Lysyl-tRNA. ATP + L-Lysine + tRNA(Lys) <=> AMP + Diphosphate + L-Lysyl-tRNA (R03658, EC 6.1.1.6). Catalysed by lysyl-tRNA synthetase, class II: lysS (CRN77_09035).
L-Methionine => L-Methionyl-tRNA. ATP + L-Methionine + tRNA(Met) <=> AMP + Diphosphate + L-Methionyl-tRNA (R03659, EC 6.1.1.10). Catalysed by methionyl-tRNA synthetase: metG (CRN77_16625).
L-Methionyl-tRNA + 10-Formyltetrahydrofolate <=> Tetrahydrofolate + N-Formylmethionyl-tRNA (R03940, EC 2.1.2.9). Catalysed by methionyl-tRNA formyltransferase: CRN77_03230.
L-Phenylalanine => L-Phenylalanyl-tRNA(Phe). ATP + L-Phenylalanine + tRNA(Phe) <=> AMP + Diphosphate + L-Phenylalanyl-tRNA(Phe) (R03660, EC 6.1.1.20). Catalysed by phenylalanyl-tRNA synthetase alpha chain: CRN77_13955; phenylalanyl-tRNA synthetase beta chain: CRN77_13950.
L-Proline => L-Prolyl-tRNA(Pro). ATP + L-Proline + tRNA(Pro) <=> AMP + Diphosphate + L-Prolyl-tRNA(Pro) (R03661, EC 6.1.1.15). Catalysed by prolyl-tRNA synthetase: proS (CRN77_07685).
L-Serine => L-Seryl-tRNA(Ser). ATP + L-Serine + tRNA(Ser) <=> AMP + Diphosphate + L-Seryl-tRNA(Ser) (R03662, EC 6.1.1.11). Catalysed by seryl-tRNA synthetase: CRN77_16335.
L-Threonine => L-Threonyl-tRNA(Thr). ATP + L-Threonine + tRNA(Thr) <=> AMP + Diphosphate + L-Threonyl-tRNA(Thr) (R03663, EC 6.1.1.3). Catalysed by threonyl-tRNA synthetase: CRN77_13975.
L-Tryptophan => L-Tryptophanyl-tRNA(Trp). ATP + L-Tryptophan + tRNA(Trp) <=> AMP + Diphosphate + L-Tryptophanyl-tRNA(Trp) (R03664, EC 6.1.1.2). Catalysed by tryptophanyl-tRNA synthetase: trpS (CRN77_04455).
L-Valine => L-Valyl-tRNA(Val). ATP + L-Valine + tRNA(Val) <=> AMP + Diphosphate + L-Valyl-tRNA(Val) (R03665, EC 6.1.1.9). Catalysed by valyl-tRNA synthetase: CRN77_02400.
L-Aspartate => L-Aspartyl-tRNA(Asp). tRNA(Asp) + L-Aspartate + ATP <=> L-Aspartyl-tRNA(Asp) + Diphosphate + AMP (R05577, EC 6.1.1.12). Catalysed by aspartyl-tRNA synthetase: CRN77_12205.
L-Glutamate => L-Glutamyl-tRNA(Glu). tRNA(Glu) + L-Glutamate + ATP <=> L-Glutamyl-tRNA(Glu) + Diphosphate + AMP (R05578, EC 6.1.1.17). Catalysed by glutamyl-tRNA synthetase: CRN77_09740.
L-Serine => L-Seryl-tRNA(Sec). ATP + L-Serine + tRNA(Sec) <=> AMP + Diphosphate + L-Seryl-tRNA(Sec) (R08218, EC 6.1.1.11). Catalysed by seryl-tRNA synthetase: CRN77_16335.
L-Seryl-tRNA(Sec) => L-Selenocysteinyl-tRNA(Sec). L-Seryl-tRNA(Sec) + Selenophosphoric acid <=> L-Selenocysteinyl-tRNA(Sec) + Orthophosphate (R08219, EC 2.9.1.1). Catalysed by L-seryl-tRNA(Ser) seleniumtransferase: CRN77_04200.

## Other genes on the map
CRN77_09735: tRNA-Ala [K14218]
CRN77_04410: tRNA-Ala [K14218]
CRN77_09730: tRNA-Ala [K14218]
CRN77_05765: tRNA-Ala [K14218]
CRN77_17555: tRNA-Ala [K14218]
CRN77_17665: tRNA-Arg [K14219]
CRN77_08215: tRNA-Arg [K14219]
CRN77_03015: tRNA-Arg [K14219]
CRN77_09815: tRNA-Arg [K14219]
CRN77_17670: tRNA-Arg [K14219]
CRN77_17675: tRNA-Arg [K14219]
CRN77_17680: tRNA-Arg [K14219]
CRN77_10490: tRNA-Asn [K14220]
CRN77_10495: tRNA-Asn [K14220]
CRN77_10500: tRNA-Asn [K14220]
CRN77_10515: tRNA-Asn [K14220]
CRN77_00095: tRNA-Asp [K14221]
CRN77_03165: tRNA-Asp [K14221]
CRN77_07740: tRNA-Asp [K14221]
CRN77_11445: tRNA-Cys [K14222]
CRN77_17235: tRNA-Gln [K14223]
CRN77_17240: tRNA-Gln [K14223]
CRN77_17250: tRNA-Gln [K14223]
CRN77_02030: tRNA-Glu [K14224]
CRN77_03180: tRNA-Glu [K14224]
CRN77_03470: tRNA-Glu [K14224]
CRN77_07725: tRNA-Glu [K14224]
CRN77_09040: tRNA-Gly [K14225]
CRN77_02860: tRNA-Gly [K14225]
CRN77_02865: tRNA-Gly [K14225]
CRN77_02870: tRNA-Gly [K14225]
CRN77_11440: tRNA-Gly [K14225]
CRN77_03420: tRNA-Gly [K14225]
CRN77_03010: tRNA-His [K14226]
CRN77_04405: tRNA-Ile [K14227]
CRN77_05760: tRNA-Ile [K14227]
CRN77_17560: tRNA-Ile [K14227]
CRN77_17230: tRNA-Leu [K14228]
CRN77_17255: tRNA-Leu [K14228]
CRN77_11450: tRNA-Leu [K14228]
CRN77_11455: tRNA-Leu [K14228]
CRN77_11460: tRNA-Leu [K14228]
CRN77_02590: tRNA-Leu [K14228]
CRN77_02370: tRNA-Leu [K14228]
CRN77_03005: tRNA-Leu [K14228]
CRN77_06765: tRNA-Leu [K14228]
CRN77_06770: tRNA-Leu [K14228]
CRN77_09760: tRNA-Lys [K14229]
CRN77_09765: tRNA-Lys [K14229]
CRN77_09770: tRNA-Lys [K14229]
CRN77_16975: tRNA-Lys [K14229]
CRN77_16980: tRNA-Lys [K14229]
CRN77_10940: tRNA-Lys [K14229]
CRN77_07470: tRNA-Met [K14230]
CRN77_02585: tRNA-Met [K14230]
CRN77_07165: tRNA-Met [K14230]
CRN77_07460: tRNA-Met [K14230]
CRN77_07465: tRNA-Met [K14230]
CRN77_17225: tRNA-Met [K14230]
CRN77_17245: tRNA-Met [K14230]
CRN77_06540: tRNA-Phe [K14231]
CRN77_17950: tRNA-Phe [K14231]
CRN77_15225: tRNA-Pro [K14232]
CRN77_03000: tRNA-Pro [K14232]
CRN77_05350: tRNA-Pro [K14232]
CRN77_12105: tRNA-Ser [K14233]
CRN77_10265: tRNA-Ser [K14233]
CRN77_10275: tRNA-Ser [K14233]
CRN77_16040: tRNA-Ser [K14233]
CRN77_17685: tRNA-Ser [K14233]
CRN77_03415: tRNA-Thr [K14234]
CRN77_03430: tRNA-Thr [K14234]
CRN77_10270: tRNA-Thr [K14234]
CRN77_10280: tRNA-Thr [K14234]
CRN77_03455: tRNA-Thr [K14234]
CRN77_03160: tRNA-Trp [K14235]
CRN77_03425: tRNA-Tyr [K14236]
CRN77_11600: tRNA-Tyr [K14236]
CRN77_13750: tRNA-Val [K14237]
CRN77_09745: tRNA-Val [K14237]
CRN77_09750: tRNA-Val [K14237]
CRN77_09755: tRNA-Val [K14237]
CRN77_09775: tRNA-Val [K14237]
CRN77_13755: tRNA-Val [K14237]
CRN77_04580: tRNA-Sec [K14238]
